Organism: Capsicum annuum

Inferred computationally, by protein orthology, from the curated rice pathway; names of forms and residue numbers follow that pathway's proteins.

Steps (the source gives no order):

(1) RBOH generate superoxide from oxygen in plastid
NADPH [plastid stroma] + 2 O2 [plastid] → H+ [plastid stroma] + NADP+ [plastid stroma] + 2 O2.- [chloroplast]
Catalysed by: RBOH / NADPH oxidase [chloroplast thylakoid membrane], superoxide-generating NAD(P)H oxidase activity (EC 1.6.3)
Where:
  O2.- = superoxide
  RBOH / NADPH oxidase = any of RBOHE, RBOHF
Leads on, in another pathway, to: Superoxide dismutase plastid

(2) RBOHs generate superoxide from oxygen during respiration in the mitochondria
NADPH + 2 O2 → H+ + NADP+ + 2 O2.-
Takes place in: mitochondrial matrix
Catalysed by: RBOH / NADPH oxidases [mitochondrion], superoxide-generating NAD(P)H oxidase activity (EC 1.6.3)
Where:
  RBOH / NADPH oxidases = any of T459_00187, T459_19323
Leads on, in another pathway, to: Superoxide dismutase mt

(3) RBOHs generate superoxide from oxygen in plasma membrane
O2 + NADPH → NADP+ + H+ + O2.-
Takes place in: cytosol
Catalysed by: T459_34097 [plasma membrane], superoxide-generating NAD(P)H oxidase activity (EC 1.6.3)
Leads on, in another pathway, to: Superoxide dismutase cytosol

(4) Phosphorylation of RBOHH
ATP [cytosol] + T459_34097 [plasma membrane] → ADP [cytosol] + phospho-T459_34097 [plasma membrane]
Catalysed by: CPK 5/13 [cytosol], obsolete calcium-dependent protein kinase activity
Where:
  phospho-T459_34097: with phosphorylated residue
  CPK 5/13 = any of CPK13, CPK5

Members (3): T459_00187, T459_19323, T459_34097
Oryza sativa Japonica Group genes: CPK13, CPK5, RBOHE, RBOHF

Name of the pathway: Generation of superoxide radicals
Plant Reactome R-CAN-9607185

Part of: Reactive oxygen species (ROS) homeostasis